L-proline biosynthesis in Iocasia frigidifontis

Class: Amino-acid biosynthesis. Proteins placed by automatic annotation (unreviewed entries).

Sub-pathway: L-glutamate 5-semialdehyde from L-glutamate
Step 1 of 2: glutamate 5-kinase (EC 2.7.2.11). Genes: proB (GM661_15375, A0A8A7KHI8)
  L-glutamate + ATP = L-glutamyl 5-phosphate + ADP [RHEA:14877]
Step 2 of 2: glutamate-5-semialdehyde dehydrogenase (EC 1.2.1.41). Genes: proA (GM661_15370, A0A8A7KK61)
  L-glutamate 5-semialdehyde + phosphate + NADP(+) = L-glutamyl 5-phosphate + NADPH + H(+) [RHEA:19541]

Sub-pathway: L-proline from L-glutamate 5-semialdehyde
Step 1 of 1: pyrroline-5-carboxylate reductase (EC 1.5.1.2). Genes: proC (GM661_15365, A0A8A7KF89)
  L-proline + NADP(+) = (S)-1-pyrroline-5-carboxylate + NADPH + 2 H(+) [RHEA:14109]
  L-proline + NAD(+) = (S)-1-pyrroline-5-carboxylate + NADH + 2 H(+) [RHEA:14105]
